EMBL GEMs Mycobacterium arosiense ATCC BAA 1401 DSM 45069: Nucleotide Salvage Pathway
Organism: Mycobacterium arosiense ATCC BAA 1401 DSM 45069
85 reactions and 57 genes.
The model file names no subsystems; reactions are grouped by the subsystem or pathway that their identifiers have in BiGG, VMH, KEGG or MetaCyc, so a group may be only a fragment of its pathway.

- Adenosine + H+ + H2O -> Inosine + Ammonium in the cytosol. Adenosine deaminase (EC 3.5.4.4), encoded by WP_083066385.1.
- H2O + Inosine -> Hypoxanthine + D-Ribose in the cytosol. Inosine hydrolase (EC 3.2.2.8), encoded by WP_083066313.1.
- Hypoxanthine + 5-Phospho-alpha-D-ribose 1-diphosphate -> IMP + Diphosphate in the cytosol. Hypoxanthine phosphoribosyltransferase (Hypoxanthine) (EC 2.4.2.8), encoded by WP_083066605.1.
- Inosine + Phosphate <-> Hypoxanthine + Alpha-D-Ribose 1-phosphate in the cytosol. Purine-nucleoside phosphorylase (Inosine) (EC 2.4.2.15), encoded by WP_083067052.1.
- Deoxyinosine + Phosphate <-> 2-Deoxy-D-ribose 1-phosphate + Hypoxanthine in the cytosol. Purine-nucleoside phosphorylase (Deoxyinosine) (EC 2.4.2.4), encoded by WP_083067052.1.
- Deoxyadenosine + Phosphate <-> 2-Deoxy-D-ribose 1-phosphate + Adenine in the cytosol. Purine-nucleoside phosphorylase (Deoxyadenosine) (EC 2.4.2.1), encoded by WP_083067052.1.
- Deoxyguanosine + Phosphate <-> 2-Deoxy-D-ribose 1-phosphate + Guanine in the cytosol. Purine-nucleoside phosphorylase (Deoxyguanosine) (EC 2.4.2.4), encoded by WP_083067052.1.
- Phosphate + Thymidine <-> 2-Deoxy-D-ribose 1-phosphate + Thymine in the cytosol. Thymidine phosphorylase (EC 2.4.2.4), encoded by WP_083066384.1.
- Guanine + H+ + H2O -> Ammonium + Xanthine in the cytosol. Guanine deaminase (EC 3.5.4.3), encoded by WP_083067130.1.
- Phosphate + Xanthosine <-> Alpha-D-Ribose 1-phosphate + Xanthine in the cytosol. Purine-nucleoside phosphorylase (Xanthosine) (EC 2.4.2.1), encoded by WP_083067052.1.
- Adenosine + Phosphate <-> Adenine + Alpha-D-Ribose 1-phosphate in the cytosol. Purine-nucleoside phosphorylase (Adenosine) (EC 2.4.2.1), encoded by WP_083067052.1.
- Adenine + H+ + H2O -> Hypoxanthine + Ammonium in the cytosol. Adenine deaminase (EC 3.5.4.2), encoded by WP_083064698.1 or WP_083066094.1.
- Adenine + 5-Phospho-alpha-D-ribose 1-diphosphate -> AMP + Diphosphate in the cytosol. Adenine phosphoribosyltransferase (EC 2.4.2.8), encoded by WP_083066492.1.
- Guanosine + Phosphate <-> Guanine + Alpha-D-Ribose 1-phosphate in the cytosol. Purine-nucleoside phosphorylase (Guanosine) (EC 2.4.2.15), encoded by WP_083067052.1.
- Phosphate + Uridine <-> Alpha-D-Ribose 1-phosphate + Uracil in the cytosol. Pyrimidine-nucleoside phosphorylase (uracil) (EC 2.4.2.3), no gene assigned.
- H+ + Nicotinamide adenine dinucleotide - reduced + O2 + Uracil -> Nicotinamide adenine dinucleotide + Ureidoacrylate peracid in the cytosol. Pyrimidine oxygenase, encoded by WP_062896091.1 and WP_083066748.1.
- H2O + Ureidoacrylate peracid -> Carbamate + H+ + Peroxyaminoacrylate in the cytosol. Peroxyureidoacrylate hydrolase (EC 3.5.1.110), encoded by WP_083065871.1.
- Carbamate + 2 H+ -> CO2 + Ammonium in the cytosol. Carbamate deaminase (EC 4.2.1.104), spontaneous (no gene).
- Nicotinamide adenine dinucleotide - reduced + Peroxyaminoacrylate -> 3-Aminoacrylate + H2O + Nicotinamide adenine dinucleotide in the cytosol. Peroxyaminoacrylate reductase, no gene assigned.
- 3-Aminoacrylate + H+ + H2O -> Malonate semialdehyde + Ammonium in the cytosol. 3-aminoacrylate hydrolase (EC 3.5.1.-), encoded by WP_083063840.1 or WP_083064912.1.
- 5-Phospho-alpha-D-ribose 1-diphosphate + Uracil -> Diphosphate + UMP in the cytosol. Uracil phosphoribosyltransferase (EC 2.4.2.9), encoded by WP_083067050.1 or WP_083067187.1.
- ATP + UMP <-> ADP + UDP in the cytosol. UMP kinase (EC 2.7.4.4), encoded by WP_083065135.1 or WP_083066549.1.
- H2O + Nicotinamide adenine dinucleotide + Xanthine -> H+ + Nicotinamide adenine dinucleotide - reduced + Urate in the cytosol. Xanthine dehydrogenase (EC 1.17.1.4), encoded by WP_083064735.1.
- AMP + ATP <-> 2 ADP in the cytosol. Adenylate kinase (EC 2.7.4.3), encoded by WP_083065013.1.
- AMP + GTP <-> ADP + GDP in the cytosol. Adentylate kinase (GTP) (EC 2.7.4.4), encoded by WP_083065013.1.
- ATP -> CAMP + Diphosphate in the cytosol. Adenylate cyclase (EC 4.6.1.1), encoded by WP_083062776.1 or WP_083062799.1 or WP_083065045.1 or WP_083066002.1 or (WP_083062610.1 and WP_083066596.1).
- CAMP + H2O -> AMP + H+ in the cytosol. 3',5'-cyclic-nucleotide phosphodiesterase (EC 3.1.4.53), no gene assigned.
- Adenosine + ATP -> ADP + AMP + H+ in the cytosol. Adenosine kinase (EC 2.7.1.74), encoded by WP_083066786.1.
- 2 ATP + H+ -> P1,P4-Bis(5'-adenosyl) tetraphosphate + Diphosphate in the cytosol. Ap4A synthetase (EC 2.7.7), encoded by WP_083066615.1.
- P1,P4-Bis(5'-adenosyl) tetraphosphate + H2O -> 2 ADP + 2 H+ in the cytosol. Ap4A hydrolase (EC 3.6.1.41), encoded by WP_083066280.1.
- ATP + H+ + H2O -> ITP + Ammonium in the cytosol. ATP amine hydrolysis (spontaneous) (EC 3.5.4.18), spontaneous (no gene).
- AMP + ITP <-> ADP + IDP in the cytosol. Adentylate kinase (ITP), encoded by WP_083065013.1.
- H2O + ITP -> H+ + IDP + Phosphate in the cytosol. Nucleoside-triphosphatase (ITP) (EC 3.6.1.5), encoded by WP_083066644.1.
- H2O + ITP -> H+ + IMP + Diphosphate in the cytosol. Nucleoside triphosphate pyrophosphorylase (itp) (EC 3.6.1.8), encoded by WP_083062626.1.
- Cytosine + H+ + H2O -> Ammonium + Uracil in the cytosol. Cytosine deaminase (EC 3.5.4.1), encoded by WP_083063077.1.
- Cytidine + H+ + H2O -> Ammonium + Uridine in the cytosol. Cytidine deaminase (EC 3.5.4.5), encoded by WP_083066392.1.
- ATP + CMP <-> ADP + CDP in the cytosol. Cytidylate kinase (CMP) (EC 2.7.4.25), encoded by WP_083066549.1.
- ATP + CDP <-> ADP + CTP in the cytosol. Nucleoside-diphosphate kinase (ATP:CDP) (EC 2.7.4.6), encoded by WP_083062903.1.
- CTP + H2O -> CDP + H+ + Phosphate in the cytosol. Nucleoside-triphosphatase (CTP) (EC 3.6.1.5), encoded by WP_083066644.1.
- CDP + Reduced thioredoxin -> DCDP + H2O + Oxidized thioredoxin in the cytosol. Ribonucleoside-diphosphate reductase (CDP) (EC 1.17.4.1), encoded by WP_066861867.1 or WP_083064031.1 or (WP_008259163.1 and WP_083064356.1).
- ATP + DCMP <-> ADP + DCDP in the cytosol. Cytidylate kinase (dCMP) (EC 2.7.4.25), encoded by WP_083066549.1.
- ATP + DCDP <-> ADP + DCTP in the cytosol. Nucleoside-diphosphate kinase (ATP:dCDP) (EC 2.7.4.6), encoded by WP_083062903.1.
- DCTP + H+ + H2O -> DUTP + Ammonium in the cytosol. DCTP deaminase (EC 3.5.4.13), encoded by WP_083066854.1.
- DUTP + H2O -> DUMP + H+ + Diphosphate in the cytosol. DUTP diphosphatase (EC 3.6.1.23), encoded by WP_083063863.1.
- DUMP + 5,10-Methylenetetrahydrofolate -> 7,8-Dihydrofolate + DTMP in the cytosol. Thymidylate synthase (EC 2.1.1.45), encoded by WP_083063799.1 or WP_083063887.1 or WP_083066308.1.
- ATP + DTMP <-> ADP + DTDP in the cytosol. DTMP kinase (EC 2.7.4.9), encoded by WP_083067418.1.
- ATP + DTDP <-> ADP + DTTP in the cytosol. Nucleoside-diphosphate kinase (ATP:dTDP) (EC 2.7.4.6), encoded by WP_083062903.1.
- DTTP + H2O -> DTMP + H+ + Diphosphate in the cytosol. Nucleoside triphosphate pyrophosphorylase (dttp) (EC 3.6.1.19), encoded by WP_083065172.1.
- ATP + DUDP <-> ADP + DUTP in the cytosol. Nucleoside-diphosphate kinase (ATP:dUDP) (EC 2.7.4.6), encoded by WP_083062903.1.
- DCTP + H2O -> DCMP + H+ + Diphosphate in the cytosol. Nucleoside triphosphate pyrophosphorylase (dctp) (EC 3.6.1.65), encoded by WP_083065094.1 or WP_083065172.1 or WP_083065420.1.
- CTP + H2O -> CMP + H+ + Diphosphate in the cytosol. Nucleoside triphosphate pyrophosphorylase (ctp) (EC 3.6.1.8), encoded by WP_083065094.1 or WP_083065172.1 or WP_083065420.1.
- CTP + Reduced thioredoxin -> DCTP + H2O + Oxidized thioredoxin in the cytosol. Ribonucleoside triphosphate reductase  CTP (EC 1.17.4.2), encoded by WP_083064893.1.
- CTP + Flavodoxin (reduced) - obsolete -> DCTP + H2O + Flavodoxin (oxidized) - obsolete in the cytosol. Ribonucleoside-triphosphate reductase (CTP) (flavodoxin), no gene assigned.
- 2 GTP -> 2 Diphosphate + Cyclic diguanosine monophosphate in the cytosol. Diguanylate cyclase, encoded by WP_007168097.1 or WP_083062886.1 or WP_083063594.1 or WP_083066523.1.
- GTP + 2 H2O -> GMP + 2 H+ + 2 Phosphate in the cytosol. GTP diphosphohydrolase (EC 3.6.1.5), encoded by WP_083066509.1.
- ATP + GMP <-> ADP + GDP in the cytosol. Guanylate kinase (GMP:ATP) (EC 2.7.4.8), encoded by WP_083067184.1.
- GTP + H+ + H2O -> Ammonium + XTP in the cytosol. GTP amine hydrolysis (spontaneous), spontaneous (no gene).
- H2O + XTP -> H+ + Diphosphate + Xanthosine 5'-phosphate in the cytosol. Nucleoside triphosphate pyrophosphorylase (xtp) (EC 3.6.1.66), encoded by WP_083062626.1.
- H2O + 5-Phosphoguanylyl(3->5)guanosine -> 2 GMP + H+ in the cytosol. Linear diguanylate phosphodiesterase, no gene assigned.
- ATP + GDP <-> ADP + GTP in the cytosol. Nucleoside-diphosphate kinase (ATP:GDP) (EC 2.7.4.6), encoded by WP_083062903.1.
- ATP + UDP <-> ADP + UTP in the cytosol. Nucleoside-diphosphate kinase (ATP:UDP) (EC 2.7.4.6), encoded by WP_083062903.1.
- H2O + UTP -> H+ + Diphosphate + UMP in the cytosol. Nucleoside triphosphate pyrophosphorylase (utp) (EC 3.6.1.8), encoded by WP_083065172.1.
- Reduced thioredoxin + UTP -> DUTP + H2O + Oxidized thioredoxin in the cytosol. Ribonucleoside triphosphate reductase  UTP (EC 1.17.4.2), encoded by WP_083064893.1.
- ATP + H+ + Nicotinate D-ribonucleotide <-> Deamino-NAD+ + Diphosphate in the cytosol. Nicotinate-nucleotide adenylyltransferase (EC 2.7.7.18), encoded by WP_083062918.1.
- GTP + H2O -> GDP + H+ + Phosphate in the cytosol. Nucleoside-triphosphatase (GTP) (EC 3.6.5.6), encoded by WP_083066644.1.
- GTP + H2O -> GMP + H+ + Diphosphate in the cytosol. Nucleoside triphosphate pyrophosphorylase (gtp) (EC 3.6.1.8), encoded by WP_083065094.1 or WP_083065172.1.
- ATP + H2O -> AMP + H+ + Diphosphate in the cytosol. Nucleoside triphosphate pyrophosphorylase (atp) (EC 3.6.1.8), encoded by WP_083065172.1.
- GTP + H2O -> Guanosine + Inorganic triphosphate in the cytosol. Nucleoside triphosphate tripolyhydrolase, encoded by WP_083062991.1.
- ATP + Guanosine -> ADP + GMP + H+ in the cytosol. Guanosine kinase (EC 2.7.1.73), no gene assigned.
- ADP + Reduced thioredoxin -> DADP + H2O + Oxidized thioredoxin in the cytosol. Ribonucleoside-diphosphate reductase (ADP) (EC 1.17.4.1), encoded by WP_066861867.1 or WP_083064031.1.
- ATP + DAMP <-> ADP + DADP in the cytosol. Deoxyadenylate kinase (EC 2.7.4.3), encoded by WP_083064684.1.
- ATP + DADP <-> ADP + DATP in the cytosol. Nucleoside-diphosphate kinase (ATP:dADP) (EC 2.7.4.6), encoded by WP_083062903.1.
- DATP + H+ + H2O -> DITP + Ammonium in the cytosol. DATP amine hydrolysis (spontaneous), spontaneous (no gene).
- DITP + H2O -> DIMP + H+ + Diphosphate in the cytosol. Nucleoside triphosphate pyrophosphorylase (ditp) (EC 3.6.1.66), encoded by WP_083062626.1.
- DIMP + H2O -> Deoxyinosine + Phosphate in the cytosol. 5'-nucleotidase (dIMP), no gene assigned.
- DATP + H2O -> DAMP + H+ + Diphosphate in the cytosol. Nucleoside triphosphate pyrophosphorylase (datp) (EC 3.6.1.19), encoded by WP_083065172.1.
- GDP + Reduced thioredoxin -> DGDP + H2O + Oxidized thioredoxin in the cytosol. Ribonucleoside-diphosphate reductase (GDP) (EC 1.17.4.1), encoded by WP_066861867.1 or WP_083064031.1 or (WP_008259163.1 and WP_083064356.1).
- ATP + DGMP <-> ADP + DGDP in the cytosol. Deoxyguanylate kinase (dGMP:ATP) (EC 2.7.4.8), encoded by WP_083067184.1.
- ATP + DGDP <-> ADP + DGTP in the cytosol. Nucleoside-diphosphate kinase (ATP:dGDP) (EC 2.7.4.6), encoded by WP_083062903.1.
- DGTP + H2O -> DGMP + H+ + Diphosphate in the cytosol. Nucleoside triphosphate pyrophosphorylase (dgtp) (EC 3.6.1.19), encoded by WP_083065094.1 or WP_083065172.1.
- DGTP + H2O -> Deoxyguanosine + Inorganic triphosphate in the cytosol. Nucleoside triphosphate tripolyhydrolase (EC 3.1.5.1), encoded by WP_083062991.1.
- Reduced thioredoxin + UDP -> DUDP + H2O + Oxidized thioredoxin in the cytosol. Ribonucleoside-diphosphate reductase (UDP) (EC 1.17.4.1), encoded by WP_066861867.1 or WP_083064031.1.
- ATP + Reduced thioredoxin -> DATP + H2O + Oxidized thioredoxin in the cytosol. Ribonucleoside triphosphate reductase  ATP (EC 1.17.4.2), encoded by WP_083064893.1.
- GTP + Reduced thioredoxin -> DGTP + H2O + Oxidized thioredoxin in the cytosol. Ribonucleoside triphosphate reductase  GTP (EC 1.17.4.2), encoded by WP_083064893.1.
- ATP + Thymidine -> ADP + DTMP + H+ in the cytosol. Thymidine kinase (ATP:thymidine) (EC 2.7.1.21), no gene assigned.

Genes: WP_083063840.1, WP_083064912.1, WP_083066385.1, WP_083064698.1, WP_083066094.1, WP_083065013.1, WP_083062776.1, WP_083062799.1, WP_083065045.1, WP_083066002.1, WP_083062610.1, WP_083066596.1, WP_083066786.1, WP_083066492.1, WP_083066280.1, WP_083066615.1, WP_083063077.1, WP_083066392.1, WP_083066549.1, WP_083064684.1, WP_083066854.1, WP_083067184.1, WP_007168097.1, WP_083062886.1, WP_083063594.1, WP_083066523.1, WP_083067418.1, WP_083063863.1, WP_083066509.1, WP_083067130.1, WP_083066605.1, WP_083066313.1, WP_083062903.1, WP_083062918.1, WP_083066644.1, WP_083065094.1, WP_083065172.1, WP_083062626.1, WP_083065420.1, WP_083062991.1, WP_083067052.1, WP_062896091.1, WP_083066748.1, WP_066861867.1, WP_083064031.1, WP_008259163.1, WP_083064356.1, WP_083064893.1, WP_083066384.1, WP_083063799.1, WP_083063887.1, WP_083066308.1, WP_083065135.1, WP_083067050.1, WP_083067187.1, WP_083065871.1, WP_083064735.1